DTMP biosynthesis via salvage pathway in Gopherus agassizii

Class: Pyrimidine metabolism. Proteins placed by automatic annotation (unreviewed entries).

Sub-pathway: dTMP from thymine
Step 1 of 2: thymidine phosphorylase (EC 2.4.2.4); pyrimidine-nucleoside phosphorylase (EC 2.4.2.2). Genes: ENSGAGG00000019392.1 (A0A452IFH7)
  thymidine + phosphate = 2-deoxy-alpha-D-ribose 1-phosphate + thymine [RHEA:16037]
